Pathway: nicotine pharmacodynamics pathway
Species: Canis lupus familiaris
Database: Rat Genome Database Pathway Ontology annotations
Description: The pathway of nicotine-target interaction and of the biochemical or physiological responses to drug. Nicotine is an agonist of the nicotinic acetylcholine receptors and exerts stimulatory roles. It is also responsible for tobacco dependence.  Prolonged exposure and high levels of nicotine can have toxic effects. Genetic variations can cause differences in the response of the organism to the drug.
Identifier: PW:0001450
Parent terms: is a nicotine drug pathway
Evidence codes: ISO sequence orthology

Genes annotated directly: ISO from SMPDB (34):
HTR1A ATP1B1 ATP1A3 FXYD2 CACNA1A KCND2 ATP1A4 PCSK2 GRIN3A GRIN2A GRIN1 SLC6A3 CYP2B6 SCN10A CYP2A7 ATP1B2 POMC OPRM1 CHRNB2 CHRNA3 KCNIP2 SLC6A2 ATP1B3 DRD1 ATP1B4
CACNB1 ATP1A1 SCN1B CACNA2D2 FMO3 CHRNA4 SLC6A4 AOX2 ADRA1A
